Metabolism of xenobiotics by cytochrome P450 - Myotis myotis (greater mouse-eared bat)
KEGG pathway mmyo00980
Organism: Myotis myotis (greater mouse-eared bat) (Eukaryotes > Animals > Mammals > Chiroptera)
The steps and any description are KEGG's general ones. This genome's genes are matched to them by orthology.
Class: Metabolism > Xenobiotics biodegradation and metabolism

Reactions:
* Naphthalene => (1S,2R)-Naphthalene 1,2-oxide + (1R,2S)-Naphthalene 1,2-oxide. Naphthalene + NADPH + Oxygen + H+ <=> (1R,2S)-Naphthalene 1,2-oxide + NADP+ + H2O (R07000, EC 1.14.14.1, 1.14.14.-). Catalysed by cytochrome P450 family 1 subfamily A1: 118675915; cytochrome P450 family 1 subfamily A2: 118675919; cytochrome P450 family 2 subfamily E1: 118669676; cytochrome P450 family 2 subfamily S1: 118674520.
* (1R,2S)-Naphthalene 1,2-oxide => (1R)-Hydroxy-(2R)-glutathionyl-1,2-dihydronaphthalene. (1R,2S)-Naphthalene 1,2-oxide + Glutathione <=> (1R)-Hydroxy-(2R)-glutathionyl-1,2-dihydronaphthalene (R07002, EC 2.5.1.18). Catalysed by glutathione S-transferase: MGST1 (118650895), 118655504, 118655505, 118655507, 118655524, MGST2 (118659150), 118660224, 118660225, 118660338, 118660339, 118660483, 118660484, GSTO1 (118669765), GSTO2 (118669766), MGST3 (118673065), GSTM3 (118673257), 118673261; prostaglandin-H2 D-isomerase / glutathione transferase: HPGDS (118655408); glutathione S-transferase kappa 1: GSTK1 (118666313); glutathione S-transferase P: GSTP1 (118665212).
* (1R,2S)-Naphthalene 1,2-oxide => 1,2-Dihydronaphthalene-1,2-diol. (1R,2S)-Naphthalene 1,2-oxide + H2O <=> 1,2-Dihydronaphthalene-1,2-diol (R07013, EC 3.3.2.9). Catalysed by microsomal epoxide hydrolase: EPHX1 (118678977).
* 1,2-Dihydronaphthalene-1,2-diol => Naphthalene-1,2-diol. 1,2-Dihydronaphthalene-1,2-diol + NADP+ <=> Naphthalene-1,2-diol + NADPH + H+ (R07015, EC 1.3.1.20). Catalysed by dihydrodiol dehydrogenase / D-xylose 1-dehydrogenase (NADP): DHDH (118655427).
* (1S,2R)-Naphthalene 1,2-oxide => (1R)-Glutathionyl-(2R)-hydroxy-1,2-dihydronaphthalene. (1S,2R)-Naphthalene 1,2-oxide + Glutathione <=> (1R)-Glutathionyl-(2R)-hydroxy-1,2-dihydronaphthalene (R07003, EC 2.5.1.18). Catalysed by glutathione S-transferase: MGST1, 118655504, 118655505, 118655507, 118655524, MGST2, 118660224, 118660225, 118660338, 118660339, 118660483, 118660484, GSTO1, GSTO2, MGST3, GSTM3, 118673261; prostaglandin-H2 D-isomerase / glutathione transferase: HPGDS; glutathione S-transferase kappa 1: GSTK1; glutathione S-transferase P: GSTP1.
* (1S,2R)-Naphthalene 1,2-oxide => (1S)-Hydroxy-(2S)-glutathionyl-1,2-dihydronaphthalene. (1S,2R)-Naphthalene 1,2-oxide + Glutathione <=> (1S)-Hydroxy-(2S)-glutathionyl-1,2-dihydronaphthalene (R07004, EC 2.5.1.18). Catalysed by glutathione S-transferase: MGST1, 118655504, 118655505, 118655507, 118655524, MGST2, 118660224, 118660225, 118660338, 118660339, 118660483, 118660484, GSTO1, GSTO2, MGST3, GSTM3, 118673261; prostaglandin-H2 D-isomerase / glutathione transferase: HPGDS; glutathione S-transferase kappa 1: GSTK1; glutathione S-transferase P: GSTP1.
* (1S,2R)-Naphthalene 1,2-oxide => 1,2-Dihydronaphthalene-1,2-diol. (1S,2R)-Naphthalene 1,2-oxide + H2O <=> 1,2-Dihydronaphthalene-1,2-diol (R07014, EC 3.3.2.9). Catalysed by microsomal epoxide hydrolase: EPHX1.
* Naphthalene => (1S,2R)-Naphthalene 1,2-oxide + (1R,2S)-Naphthalene 1,2-oxide. Naphthalene + NADPH + Oxygen + H+ <=> (1S,2R)-Naphthalene 1,2-oxide + NADP+ + H2O (R07001, EC 1.14.14.1, 1.14.14.-). Catalysed by cytochrome P450 family 1 subfamily A1: 118675915; cytochrome P450 family 1 subfamily A2: 118675919; cytochrome P450 family 2 subfamily E1: 118669676; cytochrome P450 family 2 subfamily S1: 118674520.
* 1-Nitronaphthalene => 1-Nitronaphthalene-5,6-oxide + 1-Nitronaphthalene-7,8-oxide. 1-Nitronaphthalene + NADPH + Oxygen + H+ <=> 1-Nitronaphthalene-7,8-oxide + NADP+ + H2O (R07021, EC 1.14.14.1, 1.14.14.-). Catalysed by cytochrome P450 family 1 subfamily A1: 118675915; cytochrome P450 family 1 subfamily A2: 118675919; cytochrome P450 family 2 subfamily E1: 118669676.
* 1-Nitronaphthalene-7,8-oxide => 1-Nitro-7-hydroxy-8-glutathionyl-7,8-dihydronaphthalene. 1-Nitronaphthalene-7,8-oxide + Glutathione <=> 1-Nitro-7-hydroxy-8-glutathionyl-7,8-dihydronaphthalene (R07023, EC 2.5.1.18). Catalysed by glutathione S-transferase: MGST1, 118655504, 118655505, 118655507, 118655524, MGST2, 118660224, 118660225, 118660338, 118660339, 118660483, 118660484, GSTO1, GSTO2, MGST3, GSTM3, 118673261; prostaglandin-H2 D-isomerase / glutathione transferase: HPGDS; glutathione S-transferase kappa 1: GSTK1; glutathione S-transferase P: GSTP1.
* 1-Nitronaphthalene-7,8-oxide => 1-Nitro-7-glutathionyl-8-hydroxy-7,8-dihydronaphthalene. 1-Nitronaphthalene-7,8-oxide + Glutathione <=> 1-Nitro-7-glutathionyl-8-hydroxy-7,8-dihydronaphthalene (R07024, EC 2.5.1.18). Catalysed by glutathione S-transferase: MGST1, 118655504, 118655505, 118655507, 118655524, MGST2, 118660224, 118660225, 118660338, 118660339, 118660483, 118660484, GSTO1, GSTO2, MGST3, GSTM3, 118673261; prostaglandin-H2 D-isomerase / glutathione transferase: HPGDS; glutathione S-transferase kappa 1: GSTK1; glutathione S-transferase P: GSTP1.
* 1-Nitronaphthalene-5,6-oxide => 1-Nitro-5-hydroxy-6-glutathionyl-5,6-dihydronaphthalene. 1-Nitronaphthalene-5,6-oxide + Glutathione <=> 1-Nitro-5-hydroxy-6-glutathionyl-5,6-dihydronaphthalene (R07025, EC 2.5.1.18). Catalysed by glutathione S-transferase: MGST1, 118655504, 118655505, 118655507, 118655524, MGST2, 118660224, 118660225, 118660338, 118660339, 118660483, 118660484, GSTO1, GSTO2, MGST3, GSTM3, 118673261; prostaglandin-H2 D-isomerase / glutathione transferase: HPGDS; glutathione S-transferase kappa 1: GSTK1; glutathione S-transferase P: GSTP1.
* 1-Nitronaphthalene-5,6-oxide => 1-Nitro-5-glutathionyl-6-hydroxy-5,6-dihydronaphthalene. 1-Nitronaphthalene-5,6-oxide + Glutathione <=> 1-Nitro-5-glutathionyl-6-hydroxy-5,6-dihydronaphthalene (R07026, EC 2.5.1.18). Catalysed by glutathione S-transferase: MGST1, 118655504, 118655505, 118655507, 118655524, MGST2, 118660224, 118660225, 118660338, 118660339, 118660483, 118660484, GSTO1, GSTO2, MGST3, GSTM3, 118673261; prostaglandin-H2 D-isomerase / glutathione transferase: HPGDS; glutathione S-transferase kappa 1: GSTK1; glutathione S-transferase P: GSTP1.
* 1-Nitronaphthalene-5,6-oxide => 1-Nitro-5,6-dihydroxy-dihydronaphthalene. 1-Nitronaphthalene-5,6-oxide + H2O <=> 1-Nitro-5,6-dihydroxy-dihydronaphthalene (R07027, EC 3.3.2.9). Catalysed by microsomal epoxide hydrolase: EPHX1.
* 1-Nitronaphthalene => 1-Nitronaphthalene-5,6-oxide + 1-Nitronaphthalene-7,8-oxide. 1-Nitronaphthalene + NADPH + Oxygen + H+ <=> 1-Nitronaphthalene-5,6-oxide + NADP+ + H2O (R07022, EC 1.14.14.1, 1.14.14.-). Catalysed by cytochrome P450 family 1 subfamily A1: 118675915; cytochrome P450 family 1 subfamily A2: 118675919; cytochrome P450 family 2 subfamily E1: 118669676.
* Bromobenzene => Bromobenzene-3,4-oxide. Bromobenzene + NADPH + Oxygen + H+ <=> Bromobenzene-3,4-oxide + NADP+ + H2O (R07066, EC 1.14.14.-). Catalysed by cytochrome P450 family 2 subfamily E1: 118669676.
* Bromobenzene-3,4-oxide => 3,4-Dihydro-3-hydroxy-4-S-glutathionyl bromobenzene. Bromobenzene-3,4-oxide + Glutathione <=> 3,4-Dihydro-3-hydroxy-4-S-glutathionyl bromobenzene (R07069, EC 2.5.1.18). Catalysed by glutathione S-transferase: MGST1, 118655504, 118655505, 118655507, 118655524, MGST2, 118660224, 118660225, 118660338, 118660339, 118660483, 118660484, GSTO1, GSTO2, MGST3, GSTM3, 118673261; prostaglandin-H2 D-isomerase / glutathione transferase: HPGDS; glutathione S-transferase kappa 1: GSTK1; glutathione S-transferase P: GSTP1.
* Bromobenzene-3,4-oxide => Bromobenzene-3,4-dihydrodiol. Bromobenzene-3,4-oxide + H2O <=> Bromobenzene-3,4-dihydrodiol (R07071, EC 3.3.2.9). Catalysed by microsomal epoxide hydrolase: EPHX1.
* 4-Bromophenol => 4-Bromophenol-2,3-epoxide. 4-Bromophenol + NADPH + Oxygen + H+ <=> 4-Bromophenol-2,3-epoxide + NADP+ + H2O (R07075, EC 1.14.14.-). Catalysed by cytochrome P450 family 2 subfamily E1: 118669676.
* Bromobenzene => Bromobenzene-2,3-oxide. Bromobenzene + NADPH + Oxygen + H+ <=> Bromobenzene-2,3-oxide + NADP+ + H2O (R07068, EC 1.14.14.-). Catalysed by cytochrome P450 family 2 subfamily E1: 118669676.
* Bromobenzene-2,3-oxide => 2,3-Dihydro-2-S-glutathionyl-3-hydroxy bromobenzene. Bromobenzene-2,3-oxide + Glutathione <=> 2,3-Dihydro-2-S-glutathionyl-3-hydroxy bromobenzene (R07070, EC 2.5.1.18). Catalysed by glutathione S-transferase: MGST1, 118655504, 118655505, 118655507, 118655524, MGST2, 118660224, 118660225, 118660338, 118660339, 118660483, 118660484, GSTO1, GSTO2, MGST3, GSTM3, 118673261; prostaglandin-H2 D-isomerase / glutathione transferase: HPGDS; glutathione S-transferase kappa 1: GSTK1; glutathione S-transferase P: GSTP1.
* Bromobenzene-2,3-oxide => Bromobenzene-2,3-dihydrodiol. Bromobenzene-2,3-oxide + H2O <=> Bromobenzene-2,3-dihydrodiol (R07072, EC 3.3.2.9). Catalysed by microsomal epoxide hydrolase: EPHX1.
* Benzo[a]pyrene => Benzo[a]pyrene-4,5-oxide + Benzo[a]pyrene-9,10-oxide + Benzo[a]pyrene-7,8-oxide. Benzo[a]pyrene + NADPH + Oxygen + H+ <=> Benzo[a]pyrene-9,10-oxide + NADP+ + H2O (R07079, EC 1.14.14.1). Catalysed by cytochrome P450 family 1 subfamily A1: 118675915; cytochrome P450 family 1 subfamily B1: 118669092.
* Benzo[a]pyrene-7,8-oxide => Benzo[a]pyrene-7,8-dihydrodiol. Benzo[a]pyrene-7,8-oxide + H2O <=> Benzo[a]pyrene-7,8-dihydrodiol (R07082, EC 3.3.2.9). Catalysed by microsomal epoxide hydrolase: EPHX1.
* Benzo[a]pyrene-7,8-dihydrodiol => 7,8-Dihydro-7-hydroxy-8-S-glutathionyl-benzo[a]pyrene. Benzo[a]pyrene-7,8-dihydrodiol + Glutathione <=> 7,8-Dihydro-7-hydroxy-8-S-glutathionyl-benzo[a]pyrene + H2O (R07084, EC 2.5.1.18). Catalysed by glutathione S-transferase: MGST1, 118655504, 118655505, 118655507, 118655524, MGST2, 118660224, 118660225, 118660338, 118660339, 118660483, 118660484, GSTO1, GSTO2, MGST3, GSTM3, 118673261; prostaglandin-H2 D-isomerase / glutathione transferase: HPGDS; glutathione S-transferase kappa 1: GSTK1; glutathione S-transferase P: GSTP1.
* Benzo[a]pyrene-7,8-dihydrodiol => Benzo[a]pyrene-7,8-dihydrodiol-9,10-oxide. Benzo[a]pyrene-7,8-dihydrodiol + NADPH + Oxygen + H+ <=> Benzo[a]pyrene-7,8-dihydrodiol-9,10-oxide + NADP+ + H2O (R07085, EC 1.14.14.1). Catalysed by cytochrome P450 family 1 subfamily A1: 118675915; cytochrome P450 family 1 subfamily B1: 118669092.
* 9-Hydroxybenzo[a]pyrene => 9-Hydroxybenzo[a]pyrene-4,5-oxide. 9-Hydroxybenzo[a]pyrene + NADPH + Oxygen + H+ <=> 9-Hydroxybenzo[a]pyrene-4,5-oxide + NADP+ + H2O (R07087, EC 1.14.14.1). Catalysed by cytochrome P450 family 1 subfamily A1: 118675915; cytochrome P450 family 1 subfamily B1: 118669092.
* Benzo[a]pyrene-4,5-oxide => 4,5-Dihydro-4-hydroxy-5-S-glutathionyl-benzo[a]pyrene. Benzo[a]pyrene-4,5-oxide + Glutathione <=> 4,5-Dihydro-4-hydroxy-5-S-glutathionyl-benzo[a]pyrene (R07083, EC 2.5.1.18). Catalysed by glutathione S-transferase: MGST1, 118655504, 118655505, 118655507, 118655524, MGST2, 118660224, 118660225, 118660338, 118660339, 118660483, 118660484, GSTO1, GSTO2, MGST3, GSTM3, 118673261; prostaglandin-H2 D-isomerase / glutathione transferase: HPGDS; glutathione S-transferase kappa 1: GSTK1; glutathione S-transferase P: GSTP1.
* Benzo[a]pyrene => Benzo[a]pyrene-4,5-oxide + Benzo[a]pyrene-9,10-oxide + Benzo[a]pyrene-7,8-oxide. Benzo[a]pyrene + NADPH + Oxygen + H+ <=> Benzo[a]pyrene-7,8-oxide + NADP+ + H2O (R07080, EC 1.14.14.1). Catalysed by cytochrome P450 family 1 subfamily A1: 118675915; cytochrome P450 family 1 subfamily B1: 118669092.
* Benzo[a]pyrene => Benzo[a]pyrene-4,5-oxide + Benzo[a]pyrene-9,10-oxide + Benzo[a]pyrene-7,8-oxide. Benzo[a]pyrene + NADPH + Oxygen + H+ <=> Benzo[a]pyrene-4,5-oxide + NADP+ + H2O (R07081, EC 1.14.14.1). Catalysed by cytochrome P450 family 1 subfamily A1: 118675915; cytochrome P450 family 1 subfamily B1: 118669092.
* 1,1-Dichloroethylene => 2,2-Dichloroacetaldehyde. 1,1-Dichloroethylene + NADPH + Oxygen + H+ <=> 2,2-Dichloroacetaldehyde + NADP+ + H2O (R07088, EC 1.14.14.-). Catalysed by cytochrome P450 family 2 subfamily E1: 118669676.
* 2,2-Dichloroacetaldehyde => S-(2,2-Dichloro-1-hydroxy)ethyl glutathione. 2,2-Dichloroacetaldehyde + Glutathione <=> S-(2,2-Dichloro-1-hydroxy)ethyl glutathione (R07091, EC 2.5.1.18). Catalysed by glutathione S-transferase: MGST1, 118655504, 118655505, 118655507, 118655524, MGST2, 118660224, 118660225, 118660338, 118660339, 118660483, 118660484, GSTO1, GSTO2, MGST3, GSTM3, 118673261; prostaglandin-H2 D-isomerase / glutathione transferase: HPGDS; glutathione S-transferase kappa 1: GSTK1; glutathione S-transferase P: GSTP1.
* 1,1-Dichloroethylene => 1,1-Dichloroethylene epoxide. 1,1-Dichloroethylene + NADPH + Oxygen + H+ <=> 1,1-Dichloroethylene epoxide + NADP+ + H2O (R07089, EC 1.14.14.-). Catalysed by cytochrome P450 family 2 subfamily E1: 118669676.
* 1,1-Dichloroethylene epoxide => 2-(S-Glutathionyl)acetyl chloride. 1,1-Dichloroethylene epoxide + Glutathione <=> 2-(S-Glutathionyl)acetyl chloride + Hydrochloric acid (R07092, EC 2.5.1.18). Catalysed by glutathione S-transferase: MGST1, 118655504, 118655505, 118655507, 118655524, MGST2, 118660224, 118660225, 118660338, 118660339, 118660483, 118660484, GSTO1, GSTO2, MGST3, GSTM3, 118673261; prostaglandin-H2 D-isomerase / glutathione transferase: HPGDS; glutathione S-transferase kappa 1: GSTK1; glutathione S-transferase P: GSTP1.
* 2-(S-Glutathionyl)acetyl chloride => 2-(S-Glutathionyl)acetyl glutathione. 2-(S-Glutathionyl)acetyl chloride + Glutathione <=> 2-(S-Glutathionyl)acetyl glutathione + Hydrochloric acid (R07094, EC 2.5.1.18). Catalysed by glutathione S-transferase: MGST1, 118655504, 118655505, 118655507, 118655524, MGST2, 118660224, 118660225, 118660338, 118660339, 118660483, 118660484, GSTO1, GSTO2, MGST3, GSTM3, 118673261; prostaglandin-H2 D-isomerase / glutathione transferase: HPGDS; glutathione S-transferase kappa 1: GSTK1; glutathione S-transferase P: GSTP1.
* 1,1-Dichloroethylene => Chloroacetyl chloride. 1,1-Dichloroethylene + NADPH + Oxygen + H+ <=> Chloroacetyl chloride + NADP+ + H2O (R07090, EC 1.14.14.-). Catalysed by cytochrome P450 family 2 subfamily E1: 118669676.
* Chloroacetyl chloride => S-(2-Chloroacetyl)glutathione. Chloroacetyl chloride + Glutathione <=> S-(2-Chloroacetyl)glutathione + Hydrochloric acid (R07093, EC 2.5.1.18). Catalysed by glutathione S-transferase: MGST1, 118655504, 118655505, 118655507, 118655524, MGST2, 118660224, 118660225, 118660338, 118660339, 118660483, 118660484, GSTO1, GSTO2, MGST3, GSTM3, 118673261; prostaglandin-H2 D-isomerase / glutathione transferase: HPGDS; glutathione S-transferase kappa 1: GSTK1; glutathione S-transferase P: GSTP1.
* Trichloroethene => TCE epoxide. Trichloroethene + NADPH + Oxygen + H+ <=> TCE epoxide + NADP+ + H2O (R07098, EC 1.14.14.1, 1.14.14.-). Catalysed by cytochrome P450 family 1 subfamily A1: 118675915; cytochrome P450 family 1 subfamily A2: 118675919; cytochrome P450 family 2 subfamily E1: 118669676.
* Trichloroethene <=> Chloral. Trichloroethene + NADPH + Oxygen + H+ <=> Chloral + NADP+ + H2O (R07099, EC 1.14.14.1, 1.14.14.-). Catalysed by cytochrome P450 family 1 subfamily A1: 118675915; cytochrome P450 family 1 subfamily A2: 118675919; cytochrome P450 family 2 subfamily E1: 118669676.
* Chloral hydrate => Trichloroacetate. Chloral hydrate + NAD+ <=> Trichloroacetate + NADH + H+ (R07104, EC 1.2.1.5). Catalysed by aldehyde dehydrogenase (NAD(P)+): ALDH3A1 (118649407), ALDH3B1 (118665203), 118665207.
* Chloral hydrate => Trichloroethanol. Chloral hydrate + NADH + H+ <=> Trichloroethanol + NAD+ + H2O (R07105, EC 1.1.1.1). Catalysed by S-(hydroxymethyl)glutathione dehydrogenase / alcohol dehydrogenase: 118671686, 118675240; alcohol dehydrogenase 1/7: 118671713, ADH1C (118671718), 118671722; alcohol dehydrogenase 6: 118671709; alcohol dehydrogenase 4: 118671694, 118671696.
* Trichloroethanol <=> Trichloroethanol glucuronide. Trichloroethanol + UDP-glucuronate <=> Trichloroethanol glucuronide + UDP (R07106, EC 2.4.1.17). Catalysed by glucuronosyltransferase: STPG2 (118659786), 118661312, 118661314, 118664370, UGT2B4 (118669453), 118669509.
* Trichloroethanol => Trichloroacetate. Trichloroethanol + 2 NADPH + 2 Oxygen + 2 H+ <=> Trichloroacetate + 2 NADP+ + 3 H2O (R07107, EC 1.14.14.-). Catalysed by cytochrome P450 family 2 subfamily E1: 118669676.
* Trichloroethene => S-(1,2-Dichlorovinyl)glutathione. Trichloroethene + Glutathione <=> S-(1,2-Dichlorovinyl)glutathione + Hydrochloric acid (R07100, EC 2.5.1.18). Catalysed by glutathione S-transferase: MGST1, 118655504, 118655505, 118655507, 118655524, MGST2, 118660224, 118660225, 118660338, 118660339, 118660483, 118660484, GSTO1, GSTO2, MGST3, GSTM3, 118673261; prostaglandin-H2 D-isomerase / glutathione transferase: HPGDS; glutathione S-transferase kappa 1: GSTK1; glutathione S-transferase P: GSTP1.
* 1,2-Dibromoethane => 2-Bromoacetaldehyde. 1,2-Dibromoethane + NADPH + Oxygen + H+ <=> 2-Bromoacetaldehyde + NADP+ + H2O + Hydrobromic acid (R07112, EC 1.14.14.-). Catalysed by cytochrome P450 family 2 subfamily E1: 118669676.
* 2-Bromoacetaldehyde => S-(Formylmethyl)glutathione. 2-Bromoacetaldehyde + Glutathione <=> S-(Formylmethyl)glutathione + Hydrobromic acid (R07116, EC 2.5.1.18). Catalysed by glutathione S-transferase: MGST1, 118655504, 118655505, 118655507, 118655524, MGST2, 118660224, 118660225, 118660338, 118660339, 118660483, 118660484, GSTO1, GSTO2, MGST3, GSTM3, 118673261; prostaglandin-H2 D-isomerase / glutathione transferase: HPGDS; glutathione S-transferase kappa 1: GSTK1; glutathione S-transferase P: GSTP1.
* 1,2-Dibromoethane => Glutathione episulfonium ion. 1,2-Dibromoethane + Glutathione + H+ <=> Glutathione episulfonium ion + 2 Hydrobromic acid (R07113, EC 2.5.1.18). Catalysed by glutathione S-transferase: MGST1, 118655504, 118655505, 118655507, 118655524, MGST2, 118660224, 118660225, 118660338, 118660339, 118660483, 118660484, GSTO1, GSTO2, MGST3, GSTM3, 118673261; prostaglandin-H2 D-isomerase / glutathione transferase: HPGDS; glutathione S-transferase kappa 1: GSTK1; glutathione S-transferase P: GSTP1.
* Aflatoxin B1 => Aflatoxin M1. Aflatoxin B1 + Oxygen + NADPH + H+ <=> Aflatoxin M1 + H2O + NADP+ (R09405, EC 1.14.14.1). Catalysed by cytochrome P450 family 1 subfamily A2: 118675919.
* Aflatoxin B1 => Aflatoxin B1-endo-8,9-epoxide. Aflatoxin B1 + Oxygen + NADPH + H+ <=> Aflatoxin B1-endo-8,9-epoxide + H2O + NADP+ (R09407, EC 1.14.14.1). Catalysed by cytochrome P450 family 1 subfamily A2: 118675919.
* Aflatoxin B1 => Aflatoxin B1-exo-8,9-epoxide. Aflatoxin B1 + Oxygen + NADPH + H+ <=> Aflatoxin B1-exo-8,9-epoxide + H2O + NADP+ (R09408, EC 1.14.14.1). Catalysed by cytochrome P450 family 1 subfamily A2: 118675919.
* Aflatoxin B1-exo-8,9-epoxide => Aflatoxin B1exo-8,9-epoxide-GSH. Aflatoxin B1-exo-8,9-epoxide + Glutathione <=> Aflatoxin B1exo-8,9-epoxide-GSH (R09409, EC 2.5.1.18). Catalysed by glutathione S-transferase: MGST1, 118655504, 118655505, 118655507, 118655524, MGST2, 118660224, 118660225, 118660338, 118660339, 118660483, 118660484, GSTO1, GSTO2, MGST3, GSTM3, 118673261; prostaglandin-H2 D-isomerase / glutathione transferase: HPGDS; glutathione S-transferase kappa 1: GSTK1; glutathione S-transferase P: GSTP1.
* Aflatoxin B1-exo-8,9-epoxide => Aflatoxin B1 diol. Aflatoxin B1-exo-8,9-epoxide + H2O <=> Aflatoxin B1 diol (R09410, EC 3.3.2.9). Catalysed by microsomal epoxide hydrolase: EPHX1.
* Aflatoxin B1 dialdehyde <=> 1,2,3,4-Tetrahydro-alpha,7-dihydroxy-beta-(hydroxymethyl)-9-methoxy-3,4-dioxocyclopenta[c][1]benzopyran-6-propanal (R09412). Catalysed by aflatoxin B1 aldehyde reductase: AKR7A2 (118677624).
* 1,2,3,4-Tetrahydro-alpha,7-dihydroxy-beta-(hydroxymethyl)-9-methoxy-3,4-dioxocyclopenta[c][1]benzopyran-6-propanal <=> 6-[2,3-Dihydroxy-1-(hydroxymethyl)propyl]-1,2-dihydro-7-hydroxy-9-methoxy-cyclopenta[c][1]benzopyran-3,4-dione (R09414). Catalysed by aflatoxin B1 aldehyde reductase: AKR7A2.
* Aflatoxin B1 dialdehyde <=> alpha-(1,2-Dihydroxyethyl)-1,2,3,4-tetrahydro-7-hydroxy-9-methoxy-3,4-dioxocyclopenta[c][1]benzopyran-6-acetaldehyde (R09413). Catalysed by aflatoxin B1 aldehyde reductase: AKR7A2.
* alpha-(1,2-Dihydroxyethyl)-1,2,3,4-tetrahydro-7-hydroxy-9-methoxy-3,4-dioxocyclopenta[c][1]benzopyran-6-acetaldehyde <=> 6-[2,3-Dihydroxy-1-(hydroxymethyl)propyl]-1,2-dihydro-7-hydroxy-9-methoxy-cyclopenta[c][1]benzopyran-3,4-dione (R09415). Catalysed by aflatoxin B1 aldehyde reductase: AKR7A2.
* 7,12-Dimethylbenz[a]anthracene => 1a,11b-Dihydro-4,9-dimethylbenz[a]anthra[3,4-b]oxirene. 7,12-Dimethylbenz[a]anthracene + Oxygen + NADPH + H+ <=> 1a,11b-Dihydro-4,9-dimethylbenz[a]anthra[3,4-b]oxirene + H2O + NADP+ (R09416, EC 1.14.14.1). Catalysed by cytochrome P450 family 1 subfamily B1: 118669092.
* 1a,11b-Dihydro-4,9-dimethylbenz[a]anthra[3,4-b]oxirene => trans-3,4-Dihydro-3,4-dihydroxy-7,12-dimethylbenz[a]anthracene. 1a,11b-Dihydro-4,9-dimethylbenz[a]anthra[3,4-b]oxirene + H2O <=> trans-3,4-Dihydro-3,4-dihydroxy-7,12-dimethylbenz[a]anthracene (R09417, EC 3.3.2.9). Catalysed by microsomal epoxide hydrolase: EPHX1.
* trans-3,4-Dihydro-3,4-dihydroxy-7,12-dimethylbenz[a]anthracene => (1aalpha,2beta,3alpha,11calpha)-1a,2,3,11c-Tetrahydro-6,11-dimethylbenzo[6,7]phenanthro[3,4-b]oxirene-2,3-diol. trans-3,4-Dihydro-3,4-dihydroxy-7,12-dimethylbenz[a]anthracene + Oxygen + NADPH + H+ <=> (1aalpha,2beta,3alpha,11calpha)-1a,2,3,11c-Tetrahydro-6,11-dimethylbenzo[6,7]phenanthro[3,4-b]oxirene-2,3-diol + H2O + NADP+ (R09418, EC 1.14.14.1). Catalysed by cytochrome P450 family 1 subfamily A1: 118675915; cytochrome P450 family 1 subfamily B1: 118669092.
* 4-(N-Nitrosomethylamino)-1-(3-pyridyl)-1-butanone => 4-(Methylnitrosamino)-1-(3-pyridyl)-1-butanol. 4-(N-Nitrosomethylamino)-1-(3-pyridyl)-1-butanone + NADPH + H+ <=> 4-(Methylnitrosamino)-1-(3-pyridyl)-1-butanol + NADP+ (R09420, EC 1.1.1.146, 1.1.1.184). Catalysed by carbonyl reductase 1: 118676368, 118676559, 118676891; carbonyl reductase 3: 118676904; corticosteroid 11-beta-dehydrogenase isozyme 1: HSD11B1L (118658804), HSD11B1 (118673043).
* Links 4-(Methylnitrosamino)-1-(3-pyridyl)-1-butanol and 4-(Methylnitrosamino)-1-(3-pyridyl)-1-butanol glucuronide. 4-(Methylnitrosamino)-1-(3-pyridyl)-1-butanol + UDP-glucuronate <=> 4-(Methylnitrosamino)-1-(3-pyridyl)-1-butanol glucuronide + UDP (R09426, EC 2.4.1.17). Catalysed by glucuronosyltransferase: STPG2, 118661312, 118661314, 118664370, UGT2B4, 118669509.
* Links 4-(Methylnitrosamino)-1-(3-pyridyl)-1-butanol and NNAL-N-glucuronide. 4-(Methylnitrosamino)-1-(3-pyridyl)-1-butanol + UDP-glucuronate <=> NNAL-N-glucuronide + UDP (R09427, EC 2.4.1.17). Catalysed by glucuronosyltransferase: STPG2, 118661312, 118661314, 118664370, UGT2B4, 118669509.
* 4-(N-Nitrosomethylamino)-1-(3-pyridyl)-1-butanone => 4-[(Hydroxymethyl)nitrosoamino]-1-(3-pyridinyl)-1-butanone. 4-(N-Nitrosomethylamino)-1-(3-pyridyl)-1-butanone + Oxygen + NADPH + H+ <=> 4-[(Hydroxymethyl)nitrosoamino]-1-(3-pyridinyl)-1-butanone + H2O + NADP+ (R09421, EC 1.14.14.-). Catalysed by cytochrome P450 family 2 subfamily E1: 118669676.
* 4-(N-Nitrosomethylamino)-1-(3-pyridyl)-1-butanone => 4-Hydroxy-4-(methylnitrosoamino)-1-(3-pyridinyl)-1-butanone. 4-(N-Nitrosomethylamino)-1-(3-pyridyl)-1-butanone + Oxygen + NADPH + H+ <=> 4-Hydroxy-4-(methylnitrosoamino)-1-(3-pyridinyl)-1-butanone + H2O + NADP+ (R09423, EC 1.14.14.1). Catalysed by cytochrome P450 family 1 subfamily A1: 118675915.
* 7-Hydroxymethyl-12-methylbenz[a]anthracene => 7-Hydroxymethyl-12-methylbenz[a]anthracene sulfate. 7-Hydroxymethyl-12-methylbenz[a]anthracene + 3'-Phosphoadenylyl sulfate <=> 7-Hydroxymethyl-12-methylbenz[a]anthracene sulfate + Adenosine 3',5'-bisphosphate (R09444, EC 2.8.2.14). Catalysed by bile-salt sulfotransferase: 118655128, 118655129, SULT2A1 (118657508).
* 7,12-Dimethylbenz[a]anthracene => 7,12-Dimethylbenz[a]anthracene 5,6-oxide. 7,12-Dimethylbenz[a]anthracene + Oxygen + NADPH + H+ <=> 7,12-Dimethylbenz[a]anthracene 5,6-oxide + H2O + NADP+ (R09442, EC 1.14.14.1). Catalysed by cytochrome P450 family 1 subfamily A1: 118675915; cytochrome P450 family 1 subfamily B1: 118669092.
* 7,12-Dimethylbenz[a]anthracene 5,6-oxide => trans-5,6-Dihydro-5,6-dihydroxy-7,12-dimethylbenz[a]anthracene. 7,12-Dimethylbenz[a]anthracene 5,6-oxide + H2O <=> trans-5,6-Dihydro-5,6-dihydroxy-7,12-dimethylbenz[a]anthracene (R09443, EC 3.3.2.9). Catalysed by microsomal epoxide hydrolase: EPHX1.
